Purine metabolism - Aliarcobacter skirrowii
KEGG pathway ask00230
Organism: Aliarcobacter skirrowii (Prokaryotes > Bacteria > Campylobacterota > Aliarcobacter)
Genes are placed on KEGG's reference pathway by orthology. The organism may not use every step.
Class: Metabolism > Nucleotide metabolism

## Guanine ribonucleotide biosynthesis, IMP => GDP,GTP (module M00050, complete in this genome)
Step 1: IMP => Xanthosine 5'-phosphate. IMP + NAD+ + H2O <=> Xanthosine 5'-phosphate + NADH + H+ (R01130, EC 1.1.1.205). Catalysed by IMP dehydrogenase: guaB (EI285_03395).
Step 2: Xanthosine 5'-phosphate => GMP. ATP + Xanthosine 5'-phosphate + Ammonia <=> AMP + Diphosphate + GMP (R01230, EC 6.3.5.2). Catalysed by GMP synthase (glutamine-hydrolysing): EI285_04675. Alternatively: ATP + Xanthosine 5'-phosphate + L-Glutamine + H2O <=> AMP + Diphosphate + GMP + L-Glutamate (R01231, EC 6.3.5.2). Catalysed by GMP synthase (glutamine-hydrolysing): EI285_04675.
Step 3: GMP <=> GDP. ATP + GMP <=> ADP + GDP (R00332, EC 2.7.4.8). Catalysed by guanylate kinase: EI285_07730.
Step 4: GDP <=> GTP. ATP + GDP <=> ADP + GTP (R00330, EC 2.7.4.6). Catalysed by nucleoside-diphosphate kinase: EI285_08290.

## Adenine ribonucleotide biosynthesis, IMP => ADP,ATP (module M00049, complete in this genome)
Step 1: IMP => N6-(1,2-Dicarboxyethyl)-AMP. GTP + IMP + L-Aspartate <=> GDP + Orthophosphate + N6-(1,2-Dicarboxyethyl)-AMP (R01135, EC 6.3.4.4). Catalysed by adenylosuccinate synthase: EI285_00560.
Step 2: N6-(1,2-Dicarboxyethyl)-AMP => AMP. N6-(1,2-Dicarboxyethyl)-AMP <=> Fumarate + AMP (R01083, EC 4.3.2.2). Catalysed by adenylosuccinate lyase: EI285_00100.
Step 3: AMP <=> ADP. ATP + AMP <=> 2 ADP (R00127, EC 2.7.4.3). Catalysed by adenylate kinase: EI285_03195, EI285_03200.
Step 4: ADP <=> ATP. ATP + NDP <=> ADP + Nucleoside triphosphate (R00331, EC 2.7.4.6). Catalysed by nucleoside-diphosphate kinase: EI285_08290.

## Deoxyribonucleotide biosynthesis, ADP/GDP/CDP/UDP => dATP/dGTP/dCTP/dUTP (module M00053, complete in this genome)
Step 1: ADP => dADP. dADP + Thioredoxin disulfide + H2O <=> Thioredoxin + ADP (R02017, EC 1.17.4.1). Catalysed by ribonucleoside-diphosphate reductase alpha chain: EI285_00105; ribonucleoside-diphosphate reductase beta chain: EI285_00110.
Step 2: dADP <=> dATP. ATP + dADP <=> ADP + dATP (R01137, EC 2.7.4.6). Catalysed by nucleoside-diphosphate kinase: EI285_08290.
Step 3: New starting compound: GDP => dGDP. dGDP + Thioredoxin disulfide + H2O <=> GDP + Thioredoxin (R02019, EC 1.17.4.1). Catalysed by ribonucleoside-diphosphate reductase alpha chain: EI285_00105; ribonucleoside-diphosphate reductase beta chain: EI285_00110.
Step 4: dGDP <=> dGTP. ATP + dGDP <=> ADP + dGTP (R01857, EC 2.7.4.6). Catalysed by nucleoside-diphosphate kinase: EI285_08290.
Step 5: New starting compound: CDP => dCDP. dCDP + Thioredoxin disulfide + H2O <=> Thioredoxin + CDP (R02024, EC 1.17.4.1). Catalysed by ribonucleoside-diphosphate reductase alpha chain: EI285_00105; ribonucleoside-diphosphate reductase beta chain: EI285_00110.
Step 6: dCDP => dCTP. ATP + dCDP <=> ADP + dCTP (R02326, EC 2.7.4.6). Catalysed by nucleoside-diphosphate kinase: EI285_08290.
Step 7: New starting compound: UDP => dUDP. dUDP + Thioredoxin disulfide + H2O <=> Thioredoxin + UDP (R02018, EC 1.17.4.1). Catalysed by ribonucleoside-diphosphate reductase alpha chain: EI285_00105; ribonucleoside-diphosphate reductase beta chain: EI285_00110.
Step 8: dUDP => dUTP. ATP + dUDP <=> ADP + dUTP (R02331, EC 2.7.4.6). Catalysed by nucleoside-diphosphate kinase: EI285_08290.

## De novo purine biosynthesis, PRPP + glutamine => IMP (module M00048, partly present)
Step 1: 5-Phospho-alpha-D-ribose 1-diphosphate + L-Glutamine => 5-Phosphoribosylamine. 5-Phosphoribosylamine + Diphosphate + L-Glutamate <=> L-Glutamine + 5-Phospho-alpha-D-ribose 1-diphosphate + H2O (R01072, EC 2.4.2.14). Catalysed by amidophosphoribosyltransferase: EI285_08630.
Step 2: 5-Phosphoribosylamine => 5'-Phosphoribosylglycinamide. ATP + 5-Phosphoribosylamine + Glycine <=> ADP + Orthophosphate + 5'-Phosphoribosylglycinamide (R04144, EC 6.3.4.13). Catalysed by phosphoribosylamine---glycine ligase: purD (EI285_05065).
Step 3: 5'-Phosphoribosylglycinamide => 5'-Phosphoribosyl-N-formylglycinamide. 10-Formyltetrahydrofolate + 5'-Phosphoribosylglycinamide <=> Tetrahydrofolate + 5'-Phosphoribosyl-N-formylglycinamide (R04325, EC 2.1.2.2). Catalysed by phosphoribosylglycinamide formyltransferase 1: purN (EI285_09760).
Step 4: 5'-Phosphoribosyl-N-formylglycinamide => 2-(Formamido)-N1-(5'-phosphoribosyl)acetamidine. ATP + 5'-Phosphoribosyl-N-formylglycinamide + L-Glutamine + H2O <=> ADP + Orthophosphate + 2-(Formamido)-N1-(5'-phosphoribosyl)acetamidine + L-Glutamate (R04463, EC 6.3.5.3). Catalysed by phosphoribosylformylglycinamidine synthase subunit PurS: purS (EI285_08730); phosphoribosylformylglycinamidine synthase subunit PurQ / glutaminase: purQ (EI285_08735); phosphoribosylformylglycinamidine synthase subunit PurL: purL (EI285_02360).
Step 5: 2-(Formamido)-N1-(5'-phosphoribosyl)acetamidine => Aminoimidazole ribotide. ATP + 2-(Formamido)-N1-(5'-phosphoribosyl)acetamidine <=> ADP + Orthophosphate + Aminoimidazole ribotide (R04208, EC 6.3.3.1). Catalysed by phosphoribosylformylglycinamidine cyclo-ligase: EI285_00605.
Step 6: Aminoimidazole ribotide => 5-Carboxyamino-1-(5-phospho-D-ribosyl)imidazole. Reaction R07404. No gene is listed for this step.
Step 7: 5-Carboxyamino-1-(5-phospho-D-ribosyl)imidazole <=> 1-(5-Phospho-D-ribosyl)-5-amino-4-imidazolecarboxylate (R07405, EC 5.4.99.18). Catalysed by 5-(carboxyamino)imidazole ribonucleotide mutase: purE (EI285_08145).
Step 8: 1-(5-Phospho-D-ribosyl)-5-amino-4-imidazolecarboxylate <=> 1-(5'-Phosphoribosyl)-5-amino-4-(N-succinocarboxamide)-imidazole. ATP + 1-(5-Phospho-D-ribosyl)-5-amino-4-imidazolecarboxylate + L-Aspartate <=> ADP + Orthophosphate + 1-(5'-Phosphoribosyl)-5-amino-4-(N-succinocarboxamide)-imidazole (R04591, EC 6.3.2.6). Catalysed by phosphoribosylaminoimidazole-succinocarboxamide synthase: EI285_08725.
Step 9: 1-(5'-Phosphoribosyl)-5-amino-4-(N-succinocarboxamide)-imidazole <=> 1-(5'-Phosphoribosyl)-5-amino-4-imidazolecarboxamide. 1-(5'-Phosphoribosyl)-5-amino-4-(N-succinocarboxamide)-imidazole <=> Fumarate + 1-(5'-Phosphoribosyl)-5-amino-4-imidazolecarboxamide (R04559, EC 4.3.2.2). Catalysed by adenylosuccinate lyase: EI285_00100.
Step 10: 1-(5'-Phosphoribosyl)-5-amino-4-imidazolecarboxamide => 1-(5'-Phosphoribosyl)-5-formamido-4-imidazolecarboxamide. 10-Formyltetrahydrofolate + 1-(5'-Phosphoribosyl)-5-amino-4-imidazolecarboxamide <=> Tetrahydrofolate + 1-(5'-Phosphoribosyl)-5-formamido-4-imidazolecarboxamide (R04560, EC 2.1.2.3). Catalysed by phosphoribosylaminoimidazolecarboxamide formyltransferase / IMP cyclohydrolase: purH (EI285_02365).
Step 11: 1-(5'-Phosphoribosyl)-5-formamido-4-imidazolecarboxamide <=> IMP. IMP + H2O <=> 1-(5'-Phosphoribosyl)-5-formamido-4-imidazolecarboxamide (R01127, EC 3.5.4.10). Catalysed by phosphoribosylaminoimidazolecarboxamide formyltransferase / IMP cyclohydrolase: purH.

## Adenine ribonucleotide degradation, AMP => Urate (module M00958, partly present)
Step 1: AMP => IMP. Reaction R00181. No gene is listed for this step.
Step 2: IMP => Inosine. IMP + H2O <=> Inosine + Orthophosphate (R01126, EC 3.1.3.5). Catalysed by 5'-nucleotidase: EI285_03800, EI285_03840; 5'/3'-nucleotidase: surE (EI285_00650).
Step 3: From the substrate of step 1: AMP => Adenosine. AMP + H2O <=> Adenosine + Orthophosphate (R00183, EC 3.1.3.5). Catalysed by 5'-nucleotidase: EI285_03800, EI285_03840; 5'/3'-nucleotidase: surE.
Step 4: Adenosine => Inosine. Adenosine + H2O <=> Inosine + Ammonia (R01560, EC 3.5.4.4). Catalysed by purine-nucleoside/S-methyl-5'-thioadenosine phosphorylase / adenosine deaminase: pgeF (EI285_05995).
Step 5: Inosine <=> Hypoxanthine. Inosine + Orthophosphate <=> Hypoxanthine + alpha-D-Ribose 1-phosphate (R01863, EC 2.4.2.1). Catalysed by purine-nucleoside/S-methyl-5'-thioadenosine phosphorylase / adenosine deaminase: pgeF; purine/pyrimidine-nucleoside phosphorylase: EI285_03320, EI285_06860.
Step 6: Hypoxanthine => Xanthine. Reaction R01768 or R01769. No gene is listed for this step.
Step 7: Xanthine => Urate. Reaction R02103 or R02107. No gene is listed for this step.

## Guanine ribonucleotide degradation, GMP => Urate (module M00959, partly present)
Step 1: GMP => Guanosine. GMP + H2O <=> Guanosine + Orthophosphate (R01227, EC 3.1.3.5). Catalysed by 5'-nucleotidase: EI285_03800, EI285_03840; 5'/3'-nucleotidase: surE.
Step 2: Guanosine <=> Guanine. Guanosine + Orthophosphate <=> Guanine + alpha-D-Ribose 1-phosphate (R02147, EC 2.4.2.1). Catalysed by purine-nucleoside/S-methyl-5'-thioadenosine phosphorylase / adenosine deaminase: pgeF; purine/pyrimidine-nucleoside phosphorylase: EI285_03320, EI285_06860.
Step 3: Guanine => Xanthine. Reaction R01676. No gene is listed for this step.
Step 4: Xanthine => Urate. Reaction R02103 or R02107. No gene is listed for this step.

## Further reactions
* D-Ribose 5-phosphate => 5-Phospho-alpha-D-ribose 1-diphosphate. ATP + D-Ribose 5-phosphate <=> AMP + 5-Phospho-alpha-D-ribose 1-diphosphate (R01049, EC 2.7.6.1). Catalysed by ribose-phosphate pyrophosphokinase: EI285_07660.
* 1-(5'-Phosphoribosyl)-5-amino-4-imidazolecarboxamide <=> 5-Amino-4-imidazolecarboxyamide. 1-(5'-Phosphoribosyl)-5-amino-4-imidazolecarboxamide + Diphosphate <=> 5-Amino-4-imidazolecarboxyamide + 5-Phospho-alpha-D-ribose 1-diphosphate (R04378, EC 2.4.2.7). Catalysed by adenine phosphoribosyltransferase: EI285_06240.
* dAMP <=> dADP. ATP + dAMP <=> ADP + dADP (R01547, EC 2.7.4.3). Catalysed by adenylate kinase: EI285_03195, EI285_03200.
* dAMP <=> Deoxyadenosine. dAMP + H2O <=> Deoxyadenosine + Orthophosphate (R02088, EC 3.1.3.5). Catalysed by 5'-nucleotidase: EI285_03800, EI285_03840; 5'/3'-nucleotidase: surE.
* AMP <=> Adenine. AMP + Diphosphate <=> Adenine + 5-Phospho-alpha-D-ribose 1-diphosphate (R00190, EC 2.4.2.7). Catalysed by adenine phosphoribosyltransferase: EI285_06240.
* Adenosine <=> Adenine. Adenosine + Orthophosphate <=> Adenine + alpha-D-Ribose 1-phosphate (R01561, EC 2.4.2.1). Catalysed by purine-nucleoside/S-methyl-5'-thioadenosine phosphorylase / adenosine deaminase: pgeF; purine/pyrimidine-nucleoside phosphorylase: EI285_03320, EI285_06860.
* Xanthine => Xanthosine 5'-phosphate. Xanthosine 5'-phosphate + Diphosphate <=> Xanthine + 5-Phospho-alpha-D-ribose 1-diphosphate (R02142, EC 2.4.2.22). Catalysed by xanthine phosphoribosyltransferase: EI285_05600.
* Xanthosine 5'-phosphate => Xanthosine. Xanthosine 5'-phosphate + H2O <=> Xanthosine + Orthophosphate (R02719, EC 3.1.3.5). Catalysed by 5'-nucleotidase: EI285_03800, EI285_03840; 5'/3'-nucleotidase: surE.
* Xanthosine <=> Xanthine. Xanthosine + Orthophosphate <=> Xanthine + alpha-D-Ribose 1-phosphate (R02297, EC 2.4.2.1). Catalysed by purine/pyrimidine-nucleoside phosphorylase: EI285_03320, EI285_06860.
* ADP => P1,P4-Bis(5'-adenosyl)tetraphosphate. ADP + ATP <=> Orthophosphate + P1,P4-Bis(5'-adenosyl)tetraphosphate (R00126, EC 2.7.7.53). Catalysed by ATP adenylyltransferase: EI285_06815.
* 3',5'-Cyclic AMP => AMP. 3',5'-Cyclic AMP + H2O <=> AMP (R00191, EC 3.1.4.17). Catalysed by 3',5'-cyclic-nucleotide phosphodiesterase: EI285_01670.
* ATP => dATP. ATP + Formate <=> dATP + CO2 + H2O (R11634, EC 1.1.98.6). Catalysed by ribonucleoside-triphosphate reductase (formate): EI285_04795.
* Guanine => GMP. GMP + Diphosphate <=> Guanine + 5-Phospho-alpha-D-ribose 1-diphosphate (R01229, EC 2.4.2.22). Catalysed by xanthine phosphoribosyltransferase: EI285_05600.
* dGTP => dGMP. dGTP + H2O <=> dGMP + Diphosphate (R01855, EC 3.6.1.-). Catalysed by XTP/dITP diphosphohydrolase: EI285_06510.
* dGMP <=> Deoxyguanosine. dGMP + H2O <=> Deoxyguanosine + Orthophosphate (R01968, EC 3.1.3.5). Catalysed by 5'-nucleotidase: EI285_03800, EI285_03840; 5'/3'-nucleotidase: surE.
* dGMP <=> dGDP. ATP + dGMP <=> ADP + dGDP (R02090, EC 2.7.4.8). Catalysed by guanylate kinase: EI285_07730.
* N6-Succino-2-amino-2'-deoxyadenylate => dZMP. N6-Succino-2-amino-2'-deoxyadenylate <=> dZMP + Fumarate (R12851, EC 4.3.2.2). Catalysed by adenylosuccinate lyase: EI285_00100.
* dZMP => dZDP. dZMP + ATP <=> dZDP + ADP (R12852, EC 2.7.4.8). Catalysed by guanylate kinase: EI285_07730.
* dZDP => dZTP. dZDP + ATP <=> dZTP + ADP (R12853, EC 2.7.4.6). Catalysed by nucleoside-diphosphate kinase: EI285_08290.
* GTP => Guanosine 3'-diphosphate 5'-triphosphate. ATP + GTP <=> AMP + Guanosine 3'-diphosphate 5'-triphosphate (R00429, EC 2.7.6.5). Catalysed by GTP diphosphokinase / guanosine-3',5'-bis(diphosphate) 3'-diphosphatase: EI285_06290.
* Guanosine 3'-diphosphate 5'-triphosphate <=> Guanosine 3',5'-bis(diphosphate). Guanosine 3'-diphosphate 5'-triphosphate + H2O <=> Guanosine 3',5'-bis(diphosphate) + Orthophosphate (R03409, EC 3.6.1.11, 3.6.1.40). Catalysed by exopolyphosphatase / guanosine-5'-triphosphate,3'-diphosphate pyrophosphatase: EI285_05115, EI285_06785.
* Guanosine 3',5'-bis(diphosphate) <=> GDP. Guanosine 3',5'-bis(diphosphate) + H2O <=> GDP + Diphosphate (R00336, EC 3.1.7.2). Catalysed by GTP diphosphokinase / guanosine-3',5'-bis(diphosphate) 3'-diphosphatase: EI285_06290.
* 3',5'-Cyclic GMP => GMP. 3',5'-Cyclic GMP + H2O <=> GMP (R01234, EC 3.1.4.17). Catalysed by 3',5'-cyclic-nucleotide phosphodiesterase: EI285_01670.
* GTP => dGTP. GTP + Formate <=> dGTP + CO2 + H2O (R11633, EC 1.1.98.6). Catalysed by ribonucleoside-triphosphate reductase (formate): EI285_04795.
* IDP <=> ITP. ATP + IDP <=> ADP + ITP (R00722, EC 2.7.4.6). Catalysed by nucleoside-diphosphate kinase: EI285_08290.
* ITP => IMP. ITP + H2O <=> IMP + Diphosphate (R00720, EC 3.6.1.66). Catalysed by XTP/dITP diphosphohydrolase: EI285_06510.
* alpha-D-Ribose 1-phosphate <=> D-Ribose 5-phosphate (R01057, EC 5.4.2.2). Catalysed by phosphomannomutase / phosphoglucomutase: EI285_04375.
* XTP => Xanthosine 5'-phosphate. XTP + H2O <=> Xanthosine 5'-phosphate + Diphosphate (R02720, EC 3.6.1.66). Catalysed by XTP/dITP diphosphohydrolase: EI285_06510.
* dIDP <=> dITP. ATP + dIDP <=> ADP + dITP (R03530, EC 2.7.4.6). Catalysed by nucleoside-diphosphate kinase: EI285_08290.
* dITP => 2'-Deoxyinosine 5'-phosphate. dITP + H2O <=> 2'-Deoxyinosine 5'-phosphate + Diphosphate (R03531, EC 3.6.1.66). Catalysed by XTP/dITP diphosphohydrolase: EI285_06510.
* 2',3'-Cyclic AMP => 3'-AMP. 2',3'-Cyclic AMP + H2O <=> 3'-AMP (R03537, EC 3.1.4.16). Catalysed by 2',3'-cyclic-nucleotide 2'-phosphodiesterase: EI285_01930.
* 3'-AMP => Adenosine. 3'-AMP + H2O <=> Adenosine + Orthophosphate (R01562, EC 3.1.3.6). Catalysed by 5'/3'-nucleotidase: surE.
* 2',3'-Cyclic GMP => Guanosine 3'-phosphate. 2',3'-Cyclic GMP + H2O <=> Guanosine 3'-phosphate (R05135, EC 3.1.4.16). Catalysed by 2',3'-cyclic-nucleotide 2'-phosphodiesterase: EI285_01930.
* Guanosine 3'-phosphate => Guanosine. Guanosine 3'-phosphate + H2O <=> Guanosine + Orthophosphate (R02148, EC 3.1.3.6). Catalysed by 5'/3'-nucleotidase: surE.
* Sulfate => Adenylyl sulfate. ATP + Sulfate <=> Diphosphate + Adenylyl sulfate (R00529, EC 2.7.7.4). Catalysed by sulfate adenylyltransferase subunit 1: cysN (EI285_09630); sulfate adenylyltransferase subunit 2: cysD (EI285_09625).
* Adenylyl sulfate => P1,P4-Bis(5'-adenosyl)tetraphosphate. Adenylyl sulfate + ATP <=> Sulfate + P1,P4-Bis(5'-adenosyl)tetraphosphate (R01618, EC 2.7.7.53). Catalysed by ATP adenylyltransferase: EI285_06815.

## Modules complete in this genome
* Adenine ribonucleotide biosynthesis, IMP => ADP,ATP (M00049)
* Guanine ribonucleotide biosynthesis, IMP => GDP,GTP (M00050)
* Deoxyribonucleotide biosynthesis, ADP/GDP/CDP/UDP => dATP/dGTP/dCTP/dUTP (M00053)
* PRPP biosynthesis, ribose-5P => PRPP (M00005)
